# Glycine, serine and threonine metabolism - Shewanella youngdeokensis
KEGG pathway syou00260
Organism: Shewanella youngdeokensis (Prokaryotes > Bacteria > other Gammaproteobacteria > Shewanella)
The steps and any description are KEGG's general ones. This genome's genes are matched to them by orthology.
Only part of this genome's gene assignments is listed here.
Class: Metabolism > Amino acid metabolism

[Serine biosynthesis, glycerate-3P => serine (module M00020, complete in this genome)]
1. 3-Phospho-D-glycerate <=> 3-Phosphonooxypyruvate. 3-Phospho-D-glycerate + NAD+ <=> 3-Phosphonooxypyruvate + NADH + H+ (R01513, EC 1.1.1.95). Catalysed by D-3-phosphoglycerate dehydrogenase / 2-oxoglutarate reductase: serA (RGE70_01975).
2. 3-Phosphonooxypyruvate <=> O-Phospho-L-serine. O-Phospho-L-serine + 2-Oxoglutarate <=> 3-Phosphonooxypyruvate + L-Glutamate (R04173, EC 2.6.1.52). Catalysed by phosphoserine aminotransferase: serC (RGE70_08760).
3. O-Phospho-L-serine => L-Serine. O-Phospho-L-serine + H2O <=> L-Serine + Orthophosphate (R00582, EC 3.1.3.3). Catalysed by phosphoserine phosphatase: serB (RGE70_04215); phosphoserine phosphatase: RGE70_08570.

[Glycine cleavage system (module M00621, complete in this genome)]
1. Glycine + Lipoylprotein <=> [Protein]-S8-aminomethyldihydrolipoyllysine + CO2 (R03425, EC 1.4.4.2). Catalysed by glycine cleavage system P protein (glycine dehydrogenase): gcvP (RGE70_14330).
2. [Protein]-S8-aminomethyldihydrolipoyllysine + Tetrahydrofolate <=> Dihydrolipoylprotein + 5,10-Methylenetetrahydrofolate + Ammonia (R04125, EC 2.1.2.10). Catalysed by glycine cleavage system T protein (aminomethyltransferase): gcvT (RGE70_14340).
3. Dihydrolipoylprotein => Lipoylprotein. Dihydrolipoylprotein + NAD+ <=> Lipoylprotein + NADH + H+ (R03815, EC 1.8.1.4). Catalysed by dihydrolipoyl dehydrogenase: lpdA (RGE70_01195).
4. From the substrate of step 2: Glycine + Tetrahydrofolate => Ammonia + 5,10-Methylenetetrahydrofolate. Glycine + Tetrahydrofolate + NAD+ <=> 5,10-Methylenetetrahydrofolate + Ammonia + CO2 + NADH + H+ (R01221, EC 1.4.1.27). Catalysed by glycine cleavage system P protein (glycine dehydrogenase): gcvP; dihydrolipoyl dehydrogenase: lpdA; glycine cleavage system T protein (aminomethyltransferase): gcvT; glycine cleavage system H protein: gcvH (RGE70_14335).

[Threonine biosynthesis, aspartate => homoserine => threonine (module M00018, partly present)]
1. L-Aspartate => 4-Phospho-L-aspartate. ATP + L-Aspartate <=> ADP + 4-Phospho-L-aspartate (R00480, EC 2.7.2.4). Catalysed by aspartate kinase: lysC (RGE70_02255); bifunctional aspartokinase / homoserine dehydrogenase 1: thrA (RGE70_13385).
2. 4-Phospho-L-aspartate => L-Aspartate 4-semialdehyde. Reaction R02291.
3. L-Aspartate 4-semialdehyde <=> L-Homoserine. L-Homoserine + NAD+ <=> L-Aspartate 4-semialdehyde + NADH + H+ (R01773, EC 1.1.1.3). Catalysed by bifunctional aspartokinase / homoserine dehydrogenase 1: thrA. Alternatively: L-Homoserine + NADP+ <=> L-Aspartate 4-semialdehyde + NADPH + H+ (R01775, EC 1.1.1.3). Catalysed by bifunctional aspartokinase / homoserine dehydrogenase 1: thrA.
4. L-Homoserine => O-Phospho-L-homoserine. ATP + L-Homoserine <=> ADP + O-Phospho-L-homoserine (R01771, EC 2.7.1.39). Catalysed by homoserine kinase: thrB (RGE70_13380).
5. O-Phospho-L-homoserine => L-Threonine. O-Phospho-L-homoserine + H2O <=> L-Threonine + Orthophosphate (R01466, EC 4.2.3.1). Catalysed by threonine synthase: thrC (RGE70_13375).

[Further reactions]
- Glycine <=> L-Serine. 5,10-Methylenetetrahydrofolate + Glycine + H2O <=> Tetrahydrofolate + L-Serine (R00945, EC 2.1.2.1). Catalysed by glycine hydroxymethyltransferase: glyA (RGE70_04710).
- L-Serine => Pyruvate. L-Serine <=> Pyruvate + Ammonia (R00220, EC 4.3.1.19). Catalysed by threonine dehydratase: ilvA (RGE70_16525).
- L-Threonine <=> Glycine. L-Threonine <=> Glycine + Acetaldehyde (R00751, EC 4.1.2.48). Catalysed by threonine aldolase: ltaE (RGE70_04630).
- Glycine <=> Glyoxylate. Glycine + 2-Oxoglutarate <=> Glyoxylate + L-Glutamate (R00372, EC 2.6.1.44). Catalysed by alanine-glyoxylate transaminase / serine-glyoxylate transaminase / serine-pyruvate transaminase: RGE70_16520.
- Glycine <=> L-Allothreonine. L-Allothreonine <=> Glycine + Acetaldehyde (R06171, EC 4.1.2.48). Catalysed by threonine aldolase: ltaE.
- L-Threonine => 2-Oxobutanoate. L-Threonine <=> 2-Oxobutanoate + Ammonia (R00996, EC 4.3.1.19). Catalysed by threonine dehydratase: ilvA.
- L-Serine <=> Hydroxypyruvate. L-Serine + Pyruvate <=> Hydroxypyruvate + L-Alanine (R00585, EC 2.6.1.51). Catalysed by alanine-glyoxylate transaminase / serine-glyoxylate transaminase / serine-pyruvate transaminase: RGE70_16520.
- L-Serine <=> Glycine. L-Serine + Glyoxylate <=> Hydroxypyruvate + Glycine (R00588, EC 2.6.1.45). Catalysed by alanine-glyoxylate transaminase / serine-glyoxylate transaminase / serine-pyruvate transaminase: RGE70_16520.
- L-Serine => Phosphatidylserine. CDP-diacylglycerol + L-Serine <=> CMP + Phosphatidylserine (R01800, EC 2.7.8.8). Catalysed by CDP-diacylglycerol---serine O-phosphatidyltransferase: pssA (RGE70_09080).
- L-Serine => L-Tryptophan. L-Serine + Indoleglycerol phosphate <=> L-Tryptophan + D-Glyceraldehyde 3-phosphate + H2O (R02722, EC 4.2.1.20). Catalysed by tryptophan synthase alpha chain: trpA (RGE70_11465).
- 2-Phospho-D-glycerate <=> 3-Phospho-D-glycerate (R01518, EC 5.4.2.12). Catalysed by 2,3-bisphosphoglycerate-independent phosphoglycerate mutase: gpmM (RGE70_18355).

[Modules complete in this genome]
- Serine biosynthesis, glycerate-3P => serine (M00020)
- Glycine cleavage system (M00621)
